Pathway: Ubiquinone and other terpenoid-quinone biosynthesis - Kingella oralis
KEGG pathway koa00130
Organism: Kingella oralis (Prokaryotes > Bacteria > Betaproteobacteria > Kingella)
Projected from a reference pathway through KEGG orthologs, so not all of it need apply to this organism.
Only part of this genome's gene assignments is listed here.
Class: Metabolism > Metabolism of cofactors and vitamins

Ubiquinone (UQ), also called coenzyme Q, and plastoquinone (PQ) are electron carriers in oxidative phosphorylation and photosynthesis, respectively. The quinoid nucleus of ubiquinone is derived from the shikimate pathway; 4-hydroxybenzoate is directly formed from chorismate in bacteria, while it can be formed from either chorismate or tyrosine in yeast. The following biosynthesis of terpenoid moiety involves reactions of prenylation, decarboxylation, and three hydroxylations alternating with three methylations. The order of these reactions are somewhat different between bacteria and yeast. Phylloquinone (vitamin K1), menaquinone (vitamin K2), and tocopherol (vitamin E) are fat-soluble vitamins. Phylloquinone is a compound present in all photosynthetic plants serving as a cofactor for photosystem I-mediated electron transport. Menaquinone is an obligatory component of the electron-transfer pathway in bacteria.

## Ubiquinone biosynthesis, prokaryotes, chorismate (+ polyprenyl-PP) => ubiquinol (module M00117, partly present)
1) Chorismate <=> 4-Hydroxybenzoate. Reaction R01302.
2) 4-Hydroxybenzoate + all-trans-Polyprenyl diphosphate => 4-Hydroxy-3-polyprenylbenzoate. all-trans-Polyprenyl diphosphate + 4-Hydroxybenzoate <=> 4-Hydroxy-3-polyprenylbenzoate + Diphosphate (R05000, EC 2.5.1.39). Catalysed by 4-hydroxybenzoate polyprenyltransferase: ubiA (H3L93_07820).
3) 4-Hydroxy-3-polyprenylbenzoate => 2-Polyprenylphenol. 2-Polyprenylphenol + CO2 <=> 4-Hydroxy-3-polyprenylbenzoate (R04985, EC 4.1.1.98). Catalysed by 4-hydroxy-3-polyprenylbenzoate decarboxylase: ubiD (H3L93_10040); flavin prenyltransferase: H3L93_05675, H3L93_12345.
4) 2-Polyprenylphenol => 2-Polyprenyl-6-hydroxyphenol. Reaction R08768.
5) 2-Polyprenyl-6-hydroxyphenol => 2-Polyprenyl-6-methoxyphenol. 2-Polyprenyl-6-hydroxyphenol + S-Adenosyl-L-methionine <=> 2-Polyprenyl-6-methoxyphenol + S-Adenosyl-L-homocysteine (R08769, EC 2.1.1.222). Catalysed by 2-polyprenyl-6-hydroxyphenyl methylase / 3-demethylubiquinone-9 3-methyltransferase: ubiG (H3L93_10630).
6) 2-Polyprenyl-6-methoxyphenol => 2-Methoxy-6-all-trans-polyprenyl-1,4-benzoquinol. Reaction R12658.
7) 2-Methoxy-6-all-trans-polyprenyl-1,4-benzoquinol => 5-Methoxy-2-methyl-3-(all-trans-polyprenyl)benzene-1,4-diol. S-Adenosyl-L-methionine + 2-Methoxy-6-all-trans-polyprenyl-1,4-benzoquinol <=> S-Adenosyl-L-homocysteine + 5-Methoxy-2-methyl-3-(all-trans-polyprenyl)benzene-1,4-diol (R09737, EC 2.1.1.201). Catalysed by demethylmenaquinone methyltransferase / 2-methoxy-6-polyprenyl-1,4-benzoquinol methylase: ubiE (H3L93_10485).
8) 5-Methoxy-2-methyl-3-(all-trans-polyprenyl)benzene-1,4-diol => 3-Demethylubiquinol. Reaction R12067.
9) 3-Demethylubiquinol => Ubiquinol. S-Adenosyl-L-methionine + 3-Demethylubiquinol <=> S-Adenosyl-L-homocysteine + Ubiquinol (R12657, EC 2.1.1.64). Catalysed by 2-polyprenyl-6-hydroxyphenyl methylase / 3-demethylubiquinone-9 3-methyltransferase: ubiG.

## Further reactions
1,4-Dihydroxy-2-naphthoate + all-trans-Polyprenyl diphosphate => Demethylmenaquinol. all-trans-Polyprenyl diphosphate + 1,4-Dihydroxy-2-naphthoate <=> Demethylmenaquinol + Diphosphate + CO2 (R10757, EC 2.5.1.74). Catalysed by 1,4-dihydroxy-2-naphthoate polyprenyltransferase: menA (H3L93_00685).
Demethylmenaquinol => Menaquinol. Demethylmenaquinol + S-Adenosyl-L-methionine <=> Menaquinol + S-Adenosyl-L-homocysteine (R09736, EC 2.1.1.163). Catalysed by demethylmenaquinone methyltransferase / 2-methoxy-6-polyprenyl-1,4-benzoquinol methylase: ubiE.
2-Polyprenyl-6-methoxy-1,4-benzoquinone + S-Adenosyl-L-methionine <=> 2-Polyprenyl-3-methyl-6-methoxy-1,4-benzoquinone + S-Adenosyl-L-homocysteine (R08774). Catalysed by demethylmenaquinone methyltransferase / 2-methoxy-6-polyprenyl-1,4-benzoquinol methylase: ubiE.
